EMBL GEMs Sulfitobacter noctilucicola NB 77: Oxidative Phosphorylation
Organism: Sulfitobacter noctilucicola NB 77
17 reactions and 23 genes.
The model file names no subsystems; reactions are grouped by the subsystem or pathway that their identifiers have in BiGG, VMH, KEGG or MetaCyc, so a group may be only a fragment of its pathway.

1. Calcium transport via ABC system, EC 3.6.3.8
   ATP [cytosol] + H2O [cytosol] + Calcium [extracellular space] → ADP [cytosol] + Calcium [cytosol] + H+ [cytosol] + Phosphate [cytosol]
   Genes: WP_081780798.1

2. Cytochrome oxidase bd (ubiquinol-8: 2 protons) (periplasm)
   2 H+ [cytosol] + 0.5 O2 [cytosol] + Ubiquinol-8 [cytosol] → H2O [cytosol] + Ubiquinone-8 [cytosol] + 2 H+ [periplasm]
   Genes: WP_025056621.1 and WP_025056622.1

3. Dimethyl sulfoxide reductase (Demethylmenaquinol 8)
   2-Demethylmenaquinol 8 [cytosol] + Dimethyl sulfoxide [extracellular space] → 2-Demethylmenaquinone 8 [cytosol] + Dimethyl sulfide [extracellular space] + H2O [extracellular space]

4. Glycerol-3-phosphate dehydrogenase (ubiquinone-8)
   Glycerol 3-phosphate + Ubiquinone-8 → Dihydroxyacetone phosphate + Ubiquinol-8  (cytosol)
   Genes: WP_025054476.1

5. Glucose dehydrogenase (ubiquinone-8 as acceptor) (periplasm)
   Ubiquinone-8 [cytosol] + D-Glucose [periplasm] + H2O [periplasm] → Ubiquinol-8 [cytosol] + D-Gluconate [periplasm] + H+ [periplasm]
   Genes: WP_025057324.1

6. L-Lactate dehydrogenase (ubiquinone), EC 1.1.2.3
   L-Lactate + Ubiquinone-8 → Pyruvate + Ubiquinol-8  (cytosol)
   Genes: WP_025056129.1

7. L-Lactate dehydrogenase (menaquinone), EC 1.1.2.3
   L-Lactate + Menaquinone 8 → Menaquinol 8 + Pyruvate  (cytosol)
   Genes: WP_025056129.1

8. NADPH Quinone Reductase (Ubiquinone-8)
   H+ + Nicotinamide adenine dinucleotide phosphate - reduced + Ubiquinone-8 → Nicotinamide adenine dinucleotide phosphate + Ubiquinol-8  (cytosol)
   Genes: WP_025053740.1 or WP_025055939.1

9. NAD transhydrogenase, EC 1.6.1.3
   Nicotinamide adenine dinucleotide + Nicotinamide adenine dinucleotide phosphate - reduced → Nicotinamide adenine dinucleotide - reduced + Nicotinamide adenine dinucleotide phosphate  (cytosol)
   Genes: WP_025056976.1 and WP_025056977.1

10. Nitrite Reductase (NADH), EC 1.7.1.4
   5 H+ + 3 Nicotinamide adenine dinucleotide - reduced + Nitrite → 2 H2O + 3 Nicotinamide adenine dinucleotide + Ammonium  (cytosol)
   Genes: WP_025054675.1 and WP_025054676.1

11. QRr
   H+ + Nicotinamide adenine dinucleotide phosphate - reduced + Ubiquinone → Nicotinamide adenine dinucleotide phosphate + Ubiquinol  (cytosol)
   Genes: WP_025054868.1

12. NAD(P) transhydrogenase, EC 1.6.1.1
   Nicotinamide adenine dinucleotide - reduced [cytosol] + Nicotinamide adenine dinucleotide phosphate [cytosol] + 2 H+ [extracellular space] → 2 H+ [cytosol] + Nicotinamide adenine dinucleotide [cytosol] + Nicotinamide adenine dinucleotide phosphate - reduced [cytosol]
   Genes: WP_025056976.1 and WP_025056977.1

13. NAD(P) transhydrogenase (periplasm), EC 1.6.1.1
   Nicotinamide adenine dinucleotide - reduced [cytosol] + Nicotinamide adenine dinucleotide phosphate [cytosol] + 2 H+ [periplasm] → 2 H+ [cytosol] + Nicotinamide adenine dinucleotide [cytosol] + Nicotinamide adenine dinucleotide phosphate - reduced [cytosol]
   Genes: WP_025056976.1 and WP_025056977.1

14. Thioredoxin reductase (NADPH), EC 1.8.1.9
   H+ + Nicotinamide adenine dinucleotide phosphate - reduced + Oxidized thioredoxin → Nicotinamide adenine dinucleotide phosphate + Reduced thioredoxin  (cytosol)
   Genes: WP_025054347.1 or WP_025054504.1 or WP_025055566.1 or WP_025055790.1 or WP_025056052.1 or (WP_025054504.1 and WP_025055285.1)

15. Thiosulfate Dehydrogenase Demethylmenaquinol 8  periplasm
   2-Demethylmenaquinol 8 [cytosol] + 2 H+ [periplasm] + Thiosulfate [periplasm] → 2-Demethylmenaquinone 8 [cytosol] + 2 H+ [cytosol] + Hydrogen sulfide [periplasm] + Sulfite [periplasm]

16. CYO1a
   2 H+ [cytosol] + 2 Ferricytochrome c [cytosol] + Ubiquinol [cytosol] → 2 H+ [extracellular space] + 2 Ferrocytochrome c C42H53FeN8O6S2 [cytosol] + Ubiquinone [cytosol]

17. CYO1b
   0.5 O2 + 2 Ferrocytochrome c C42H53FeN8O6S2 → H2O + 2 Ferricytochrome c  (cytosol)
   Genes: WP_025056231.1 and WP_025056234.1 and WP_025056235.1 and WP_025056435.1

Genes: WP_081780798.1, WP_025056231.1, WP_025056234.1, WP_025056235.1, WP_025056435.1, WP_025056621.1, WP_025056622.1, WP_025054476.1, WP_025057324.1, WP_025056129.1, WP_025053740.1, WP_025055939.1, WP_025056976.1, WP_025056977.1, WP_025054675.1, WP_025054676.1, WP_025054868.1, WP_025054347.1, WP_025054504.1, WP_025055566.1, WP_025055790.1, WP_025056052.1, WP_025055285.1